Fatty acid beta-oxidation in Bdellovibrio bacteriovorus HD100

Class: Lipid metabolism. Proteins placed by automatic annotation (unreviewed entries).

Member: long-chain-acyl-CoA dehydrogenase (EC 1.3.8.8); medium-chain acyl-CoA dehydrogenase (EC 1.3.8.7). Genes: Bd2174 (Q6ML47)
  a long-chain 2,3-saturated fatty acyl-CoA + oxidized [electron-transfer flavoprotein] + H(+) = a long-chain (2E)-enoyl-CoA + reduced [electron-transfer flavoprotein] [RHEA:17721]
  a medium-chain 2,3-saturated fatty acyl-CoA + oxidized [electron-transfer flavoprotein] + H(+) = a medium-chain (2E)-enoyl-CoA + reduced [electron-transfer flavoprotein] [RHEA:14477]
Member: 3-hydroxyacyl-CoA dehydrogenase (EC 1.1.1.35). Genes: Bd1836 (Q6MM12)
  a (3S)-3-hydroxyacyl-CoA + NAD(+) = a 3-oxoacyl-CoA + NADH + H(+) [RHEA:22432]
